Pathway: Biosynthesis of unsaturated fatty acids - Vreelandella piezotolerans
KEGG pathway hpiz01040
Organism: Vreelandella piezotolerans (Prokaryotes > Bacteria > other Gammaproteobacteria > Vreelandella)
Derived from the reference map by orthology, which does not show that the pathway is active here.
Class: Metabolism > Lipid metabolism

[Reactions]
- Palmitoyl-CoA => Hexadecanoic acid. Palmitoyl-CoA + H2O <=> CoA + Hexadecanoic acid (R01274, EC 3.1.2.2, 3.1.2.20, 3.1.2.-). Catalysed by acyl-CoA thioesterase I: GYM47_11775; acyl-CoA thioesterase II: GYM47_14260; acyl-CoA thioesterase: GYM47_17360.
